A KEGG organism pathway
Organism: Streptomyces pratensis (Prokaryotes > Bacteria > Actinomycetota > Streptomyces)
Derived from the reference map by orthology, which does not show that the pathway is active here.

Reaction sequence 1:
Step 1: L-Glutamate => 4-Aminobutanoate. L-Glutamate <=> 4-Aminobutanoate + CO2 (R00261, EC 4.1.1.15). Catalysed by glutamate decarboxylase: Sfla_3455.
Step 2: 4-Aminobutanoate <=> Succinate semialdehyde. 4-Aminobutanoate + 2-Oxoglutarate <=> Succinate semialdehyde + L-Glutamate (R01648, EC 2.6.1.19). Catalysed by 4-aminobutyrate aminotransferase: Sfla_0961; 4-aminobutyrate aminotransferase / (S)-3-amino-2-methylpropionate transaminase / 5-aminovalerate transaminase: Sfla_1661.
Step 3: Succinate semialdehyde => Succinate. Succinate semialdehyde + NAD+ + H2O <=> Succinate + NADH + H+ (R00713, EC 1.2.1.16). Catalysed by succinate-semialdehyde dehydrogenase / glutarate-semialdehyde dehydrogenase: Sfla_5995, Sfla_2447. Alternatively: Succinate semialdehyde + NADP+ + H2O <=> Succinate + NADPH + H+ (R00714, EC 1.2.1.16, 1.2.1.79). Catalysed by succinate-semialdehyde dehydrogenase / glutarate-semialdehyde dehydrogenase: Sfla_5995, Sfla_2447.

Further reactions:
- L-Glutamate <=> Ammonia + 2-Oxoglutarate. L-Glutamate + NAD+ + H2O <=> 2-Oxoglutarate + Ammonia + NADH + H+ (R00243, EC 1.4.1.2, 1.4.1.3). Catalysed by glutamate dehydrogenase (NAD(P)+): Sfla_0626; glutamate dehydrogenase: Sfla_3906.
- L-Glutamate <=> Ammonia + 2-Oxoglutarate. L-Glutamate + NADP+ + H2O <=> 2-Oxoglutarate + Ammonia + NADPH + H+ (R00248, EC 1.4.1.13, 1.4.1.3, 1.4.1.4). Catalysed by glutamate dehydrogenase (NAD(P)+): Sfla_0626; glutamate dehydrogenase (NADP+): Sfla_2319; glutamate synthase (NADPH) large chain: Sfla_4802; glutamate synthase (NADPH) small chain: Sfla_4803.
- L-Glutamine + 2-Oxoglutarate => L-Glutamate. 2 L-Glutamate + NADP+ <=> L-Glutamine + 2-Oxoglutarate + NADPH + H+ (R00114, EC 1.4.1.13). Catalysed by glutamate synthase (NADPH) large chain: Sfla_4802; glutamate synthase (NADPH) small chain: Sfla_4803.
- L-Glutamate => L-Glutamine. ATP + L-Glutamate + Ammonia <=> ADP + Orthophosphate + L-Glutamine (R00253, EC 6.3.1.2). Catalysed by glutamine synthetase: Sfla_4591, Sfla_4623, Sfla_4631, Sfla_5228.
- L-Glutamine => Ammonia + L-Glutamate. L-Glutamine + H2O <=> L-Glutamate + Ammonia (R00256, EC 3.5.1.2, 6.3.5.5). Catalysed by glutaminase: Sfla_6000; carbamoyl-phosphate synthase large subunit: Sfla_5381; carbamoyl-phosphate synthase small subunit: Sfla_5380; phosphoribosylformylglycinamidine synthase subunit PurQ / glutaminase: Sfla_3010.
- L-Glutamine => Carbamoyl phosphate. 2 ATP + L-Glutamine + HCO3- + H2O <=> 2 ADP + Orthophosphate + L-Glutamate + Carbamoyl phosphate (R00575, EC 6.3.5.5). Catalysed by carbamoyl-phosphate synthase large subunit: Sfla_5381; carbamoyl-phosphate synthase small subunit: Sfla_5380.
- L-Glutamine => D-Glucosamine 6-phosphate. L-Glutamine + D-Fructose 6-phosphate <=> L-Glutamate + D-Glucosamine 6-phosphate (R00768, EC 2.6.1.16). Catalysed by glutamine---fructose-6-phosphate transaminase (isomerizing): Sfla_2483, Sfla_4102.
- L-Glutamine => 5-Phosphoribosylamine. 5-Phosphoribosylamine + Diphosphate + L-Glutamate <=> L-Glutamine + 5-Phospho-alpha-D-ribose 1-diphosphate + H2O (R01072, EC 2.4.2.14). Catalysed by amidophosphoribosyltransferase: Sfla_3003.
- (S)-1-Pyrroline-5-carboxylate <=> L-Glutamate. (S)-1-Pyrroline-5-carboxylate + NAD+ + 2 H2O <=> L-Glutamate + NADH + H+ (R00707, EC 1.2.1.88). Catalysed by 1-pyrroline-5-carboxylate dehydrogenase: Sfla_1820.
- (S)-1-Pyrroline-5-carboxylate <=> L-Glutamate. (S)-1-Pyrroline-5-carboxylate + NADP+ + 2 H2O <=> L-Glutamate + NADPH + H+ (R00708, EC 1.2.1.88). Catalysed by 1-pyrroline-5-carboxylate dehydrogenase: Sfla_1820.
- L-Alanine <=> Pyruvate. L-Alanine + 2-Oxoglutarate <=> Pyruvate + L-Glutamate (R00258, EC 2.6.1.2). Catalysed by alanine-synthesizing transaminase: Sfla_2282, Sfla_4847.
- Pyruvate => L-Alanine. L-Alanine + NAD+ + H2O <=> Pyruvate + Ammonia + NADH + H+ (R00396, EC 1.4.1.1). Catalysed by alanine dehydrogenase: Sfla_5047.
- L-Aspartate <=> Oxaloacetate. L-Aspartate + 2-Oxoglutarate <=> Oxaloacetate + L-Glutamate (R00355, EC 2.6.1.1). Catalysed by aspartate aminotransferase: Sfla_2542.
- L-Aspartate => Oxaloacetate. L-Aspartate + H2O + Oxygen <=> Oxaloacetate + Ammonia + Hydrogen peroxide (R00357, EC 1.4.3.16). Catalysed by L-aspartate oxidase: Sfla_3486.
- L-Aspartate <=> L-Asparagine. ATP + L-Aspartate + L-Glutamine + H2O <=> AMP + Diphosphate + L-Asparagine + L-Glutamate (R00578, EC 6.3.5.4). Catalysed by asparagine synthase (glutamine-hydrolysing): Sfla_6194, Sfla_6305.
- L-Aspartate => N6-(1,2-Dicarboxyethyl)-AMP. GTP + IMP + L-Aspartate <=> GDP + Orthophosphate + N6-(1,2-Dicarboxyethyl)-AMP (R01135, EC 6.3.4.4). Catalysed by adenylosuccinate synthase: Sfla_3365.
- N6-(1,2-Dicarboxyethyl)-AMP => Fumarate. N6-(1,2-Dicarboxyethyl)-AMP <=> Fumarate + AMP (R01083, EC 4.3.2.2). Catalysed by adenylosuccinate lyase: Sfla_5566.
- L-Aspartate => N-Carbamoyl-L-aspartate. Carbamoyl phosphate + L-Aspartate <=> Orthophosphate + N-Carbamoyl-L-aspartate (R01397, EC 2.1.3.2). Catalysed by aspartate carbamoyltransferase catalytic subunit: Sfla_5377.
- L-Aspartate => N-(L-Arginino)succinate. ATP + L-Citrulline + L-Aspartate <=> AMP + Diphosphate + N-(L-Arginino)succinate (R01954, EC 6.3.4.5). Catalysed by argininosuccinate synthase: Sfla_4011.
- N-(L-Arginino)succinate => Fumarate. N-(L-Arginino)succinate <=> Fumarate + L-Arginine (R01086, EC 4.3.2.1). Catalysed by argininosuccinate lyase: Sfla_5265.

Compounds on the reference map, across all species:
Ammonia; Pyruvate; L-Glutamate; 2-Oxoglutarate; Oxaloacetate; L-Alanine; Succinate; L-Aspartate; L-Glutamine; Fumarate; L-Asparagine; Citrate; Carbamoyl phosphate; Succinate semialdehyde; 4-Aminobutanoate; D-Glucosamine 6-phosphate; D-Aspartate; N-Carbamoyl-L-aspartate; 2-Oxoglutaramate; N-Acetyl-L-aspartate; 2-Oxosuccinamate; 5-Phosphoribosylamine; N-(L-Arginino)succinate; N6-(1,2-Dicarboxyethyl)-AMP; (S)-1-Pyrroline-5-carboxylate; N-Acetylaspartylglutamate; beta-Citryl-L-glutamate; N-Acetylaspartylglutamylglutamate

This pathway is Alanine, aspartate and glutamate metabolism - Streptomyces pratensis.
KEGG pathway sfa00250
Class: Metabolism > Amino acid metabolism

Modules complete in this genome:
- GABA (gamma-Aminobutyrate) shunt (M00027)

Related pathways:
- Glycolysis / Gluconeogenesis; Citrate cycle (TCA cycle); Arginine biosynthesis; Purine metabolism; Pyrimidine metabolism; Glycine, serine and threonine metabolism; Monobactam biosynthesis; Lysine biosynthesis; Arginine and proline metabolism; Histidine metabolism; beta-Alanine metabolism; Cyanoamino acid metabolism; D-Amino acid metabolism; Glutathione metabolism; Amino sugar and nucleotide sugar metabolism; Pyruvate metabolism; Glyoxylate and dicarboxylate metabolism; Butanoate metabolism; C5-Branched dibasic acid metabolism; Nicotinate and nicotinamide metabolism; Pantothenate and CoA biosynthesis; Porphyrin metabolism; Nitrogen metabolism
